Organism: Proteiniborus ethanoligenes. Proteins placed by automatic annotation (unreviewed entries).

Member: glucosamine-1-phosphate N-acetyltransferase (EC 2.3.1.157); UDP-N-acetylglucosamine diphosphorylase (EC 2.7.7.23). Genes: glmU (SAMN05660462_00369, A0A1H3KZG0)
  alpha-D-glucosamine 1-phosphate + acetyl-CoA = N-acetyl-alpha-D-glucosamine 1-phosphate + CoA + H(+) [RHEA:13725]
  N-acetyl-alpha-D-glucosamine 1-phosphate + UTP + H(+) = UDP-N-acetyl-alpha-D-glucosamine + diphosphate [RHEA:13509]

Pathway: LPS lipid A biosynthesis (bacterial outer membrane biogenesis) in Proteiniborus ethanoligenes.
